Calcium mediated T-cell apoptosis involved in inclusion body myositis
Bos taurus pathway, WikiPathways WP5142
This pathway was inferred from Homo sapiens pathway WP5142.gpml (WP5142_r140123) with a 88.0% conversion rate.
Classified as: disease pathway; inclusion body myositis; apoptotic cell death pathway

Inclusion body myositis is a late onset disease of the muscles. It shares both degenerative and autoimmune features, as well as genetic factors, and also is resistant to classical treatments of immunosuppressive drugs. This pathway is based on Figure 3 of Johari M. et al. 2021.

Steps of the pathway:
- Ca²⁺ leads to Ca²⁺ (dashed line)
- Ca²⁺ stimulates PKC
- Ca²⁺ stimulates PPP3CB:PPP3CA:PPP3CC complex
- PKC stimulates PPP3CB:PPP3CA:PPP3CC complex
- CD8B:CD8A:CD4 complex binds TCR (stimulated by LCK)
- TCR binds ZAP70
- TCR stimulates LCK
- ZAP70 stimulates PLCG1
- LCK stimulates CRAC
- PIP2 is converted to IP3 + DAG (catalysed by PLCG1)
- IP3 binds ITPRIP [endoplasmic reticulum]
- DAG stimulates PKC
- NFATC2 is converted to NFATC2 (catalysed by PPP3CC)
- NFATC2 leads to NFATC2 [nucleus] (dashed line)
- NFATC2 [nucleus] stimulates MEF2D [nucleus]
- MEF2D [nucleus] binds EP300 [nucleus]
- EP300 [nucleus] stimulates NR4A1 [nucleus]
- NR4A1 [nucleus] stimulates [Apoptosis] [nucleus]
- HDAC1:HDAC2 complex binds EP300 [nucleus]
- Ca²⁺ binds CALM1
- Ca²⁺ stimulates CAPN2
- Ca²⁺ leads to Ca²⁺ [endoplasmic reticulum] (dashed line)
- CALM1 stimulates PPP3CB:PPP3CA:PPP3CC complex
- CALM1 stimulates CABIN1
- CABIN1 inhibits PPP3CB:PPP3CA:PPP3CC complex
- CABIN1 is converted to CABIN1 [nucleus]
- CABIN1 [nucleus] inhibits MEF2D [nucleus]
- CAPN2 stimulates CABIN1
- Ca²⁺ [endoplasmic reticulum] leads to Ca²⁺ (dashed line)

Gene products (20): HDAC1, CALM1, HDAC2, NR4A1, ATP2A1, EP300, LCK, PPP3CB, CABIN1, MEF2D, PLCG1, CD8B, CD8A, CD4, ITPRIP, ZAP70, PPP3CA, NFATC2, CAPN2, PPP3CC

Small molecules: IP3 (PubChem-compound 55310), Ca²⁺ (CHEBI:29108), PIP2 (Wikidata Q3083814), DAG (PubChem-compound 6026790)

Linked pathways: Apoptosis
Diagram labels: Legend; Extracellular space; Binding; Conversion; Stimulation / activation; Calcium channel regulates intracellular Ca levels; Cytoplasm; Cellular location change; Catalysis; Phosphorylation state; Nucleus; Endoplasmic reticulum
Notes on components:
- CALM1: Refers to the calmodulin family of genes
- TCR: T cell receptor (TCR) complex
- ATP2A1: Calcium channel - Supervises intracellular Ca levels
- CD8B: CD8 glycoprotein co-receptor for the T cell receptor (TCR). This is the beta isoform of the protein.
- CD8A: CD8 glycoprotein co-receptor for the T cell receptor (TCR). This is the alpha isoform of the protein.
- CD4: CD4 glycoprotein co-receptor for the T cell receptor (TCR).
- ITPRIP: IP3 receptor for the calcium channel
References:
- Johari M. (2021) Comprehensive transcriptomic analysis shows disturbed calcium homeostasis and deregulation of T lymphocyte apoptosis in inclusion body myositis .